Organism: Polioptila caerulea. Proteins placed by automatic annotation (unreviewed entries).

Member: galactosylceramidase (EC 3.2.1.46); glucosylceramidase (EC 3.2.1.45). Genes: Gba_3 (POLCAE_R07629, A0A7K5E8M6)
  a beta-D-galactosyl-(1<->1')-N-acylsphing-4-enine + H2O = D-galactose + an N-acylsphing-4-enine [RHEA:14297]
  cholesteryl 3-beta-D-glucoside + H2O = cholesterol + D-glucose [RHEA:11956]
  a beta-D-galactosyl-(1<->1')-N-acylsphing-4-enine + cholesterol = cholesteryl 3-beta-D-galactoside + an N-acylsphing-4-enine [RHEA:70235]
  1-(beta-D-galactosyl)-N-dodecanoylsphing-4-enine + cholesterol = cholesteryl 3-beta-D-galactoside + N-dodecanoylsphing-4-enine [RHEA:70255]
  beta-D-glucosyl-N-(9Z-octadecenoyl)-sphing-4E-enine + cholesterol = N-(9Z-octadecenoyl)-sphing-4-enine + cholesteryl 3-beta-D-glucoside [RHEA:58324]
  a beta-D-glucosyl-(1<->1')-N-acylsphing-4-enine + H2O = an N-acylsphing-4-enine + D-glucose [RHEA:13269]
  a beta-D-glucosyl-(1<->1')-N-acylsphing-4-enine + cholesterol = cholesteryl 3-beta-D-glucoside + an N-acylsphing-4-enine [RHEA:58264]
  beta-D-glucosyl-N-octanoylsphing-4E-enine + cholesterol = N-octanoylsphing-4-enine + cholesteryl 3-beta-D-glucoside [RHEA:70303]
  beta-D-glucosyl-(1<->1')-N-(15Z-tetracosenoyl)-sphing-4-enine + cholesterol = N-(15Z-tetracosenoyl)-sphing-4-enine + cholesteryl 3-beta-D-glucoside [RHEA:70315]
  a beta-D-xylosyl-(1<->1')-N-acylsphing-4-enine + cholesterol = cholesteryl 3-beta-D-xyloside + an N-acylsphing-4-enine [RHEA:70239]
  beta-D-xylosyl-(1<->1')-N-(9Z-octadecenoyl)-sphing-4-enine + cholesterol = cholesteryl 3-beta-D-xyloside + N-(9Z-octadecenoyl)-sphing-4-enine [RHEA:70251]
  beta-D-glucosyl-N-dodecanoylsphing-4-enine + cholesterol = N-dodecanoylsphing-4-enine + cholesteryl 3-beta-D-glucoside [RHEA:70307]
  beta-D-glucosyl-(1<->1)-N-octadecanoylsphing-4-enine + cholesterol = cholesteryl 3-beta-D-glucoside + N-octadecanoylsphing-4-enine [RHEA:70311]
Member: adrenodoxin-NADP(+) reductase (EC 1.18.1.6). Genes: Fdxr (POLCAE_R04649, A0A7K5E7F2)
  2 reduced [adrenodoxin] + NADP(+) + H(+) = 2 oxidized [adrenodoxin] + NADPH [RHEA:42312]
Member: glucosylceramidase (EC 3.2.1.45); galactosylceramidase (EC 3.2.1.46). Genes: Gba_0 (POLCAE_R07624, A0A7K5E7I8)
  a beta-D-galactosyl-(1<->1')-N-acylsphing-4-enine + cholesterol = cholesteryl 3-beta-D-galactoside + an N-acylsphing-4-enine [RHEA:70235]
  a beta-D-glucosyl-(1<->1')-N-acylsphing-4-enine + H2O = an N-acylsphing-4-enine + D-glucose [RHEA:13269]
  a beta-D-galactosyl-(1<->1')-N-acylsphing-4-enine + H2O = D-galactose + an N-acylsphing-4-enine [RHEA:14297]
  beta-D-glucosyl-N-(9Z-octadecenoyl)-sphing-4E-enine + cholesterol = N-(9Z-octadecenoyl)-sphing-4-enine + cholesteryl 3-beta-D-glucoside [RHEA:58324]
  cholesteryl 3-beta-D-glucoside + H2O = cholesterol + D-glucose [RHEA:11956]
  1-(beta-D-galactosyl)-N-dodecanoylsphing-4-enine + cholesterol = cholesteryl 3-beta-D-galactoside + N-dodecanoylsphing-4-enine [RHEA:70255]
  a beta-D-glucosyl-(1<->1')-N-acylsphing-4-enine + cholesterol = cholesteryl 3-beta-D-glucoside + an N-acylsphing-4-enine [RHEA:58264]
  beta-D-xylosyl-(1<->1')-N-(9Z-octadecenoyl)-sphing-4-enine + cholesterol = cholesteryl 3-beta-D-xyloside + N-(9Z-octadecenoyl)-sphing-4-enine [RHEA:70251]
  beta-D-glucosyl-N-octanoylsphing-4E-enine + cholesterol = N-octanoylsphing-4-enine + cholesteryl 3-beta-D-glucoside [RHEA:70303]
  beta-D-glucosyl-(1<->1')-N-(15Z-tetracosenoyl)-sphing-4-enine + cholesterol = N-(15Z-tetracosenoyl)-sphing-4-enine + cholesteryl 3-beta-D-glucoside [RHEA:70315]
  beta-D-glucosyl-(1<->1)-N-octadecanoylsphing-4-enine + cholesterol = cholesteryl 3-beta-D-glucoside + N-octadecanoylsphing-4-enine [RHEA:70311]
  beta-D-glucosyl-N-dodecanoylsphing-4-enine + cholesterol = N-dodecanoylsphing-4-enine + cholesteryl 3-beta-D-glucoside [RHEA:70307]
  a beta-D-xylosyl-(1<->1')-N-acylsphing-4-enine + cholesterol = cholesteryl 3-beta-D-xyloside + an N-acylsphing-4-enine [RHEA:70239]
Member: galactosylceramidase (EC 3.2.1.46); glucosylceramidase (EC 3.2.1.45). Genes: Gba_2 (POLCAE_R07628, A0A7K5E7W2)
  a beta-D-galactosyl-(1<->1')-N-acylsphing-4-enine + cholesterol = cholesteryl 3-beta-D-galactoside + an N-acylsphing-4-enine [RHEA:70235]
  a beta-D-galactosyl-(1<->1')-N-acylsphing-4-enine + H2O = D-galactose + an N-acylsphing-4-enine [RHEA:14297]
  cholesteryl 3-beta-D-glucoside + H2O = cholesterol + D-glucose [RHEA:11956]
  a beta-D-glucosyl-(1<->1')-N-acylsphing-4-enine + H2O = an N-acylsphing-4-enine + D-glucose [RHEA:13269]
  a beta-D-glucosyl-(1<->1')-N-acylsphing-4-enine + cholesterol = cholesteryl 3-beta-D-glucoside + an N-acylsphing-4-enine [RHEA:58264]
  1-(beta-D-galactosyl)-N-dodecanoylsphing-4-enine + cholesterol = cholesteryl 3-beta-D-galactoside + N-dodecanoylsphing-4-enine [RHEA:70255]
  beta-D-glucosyl-N-(9Z-octadecenoyl)-sphing-4E-enine + cholesterol = N-(9Z-octadecenoyl)-sphing-4-enine + cholesteryl 3-beta-D-glucoside [RHEA:58324]
  beta-D-glucosyl-(1<->1)-N-octadecanoylsphing-4-enine + cholesterol = cholesteryl 3-beta-D-glucoside + N-octadecanoylsphing-4-enine [RHEA:70311]
  beta-D-xylosyl-(1<->1')-N-(9Z-octadecenoyl)-sphing-4-enine + cholesterol = cholesteryl 3-beta-D-xyloside + N-(9Z-octadecenoyl)-sphing-4-enine [RHEA:70251]
  beta-D-glucosyl-N-octanoylsphing-4E-enine + cholesterol = N-octanoylsphing-4-enine + cholesteryl 3-beta-D-glucoside [RHEA:70303]
  beta-D-glucosyl-(1<->1')-N-(15Z-tetracosenoyl)-sphing-4-enine + cholesterol = N-(15Z-tetracosenoyl)-sphing-4-enine + cholesteryl 3-beta-D-glucoside [RHEA:70315]
  beta-D-glucosyl-N-dodecanoylsphing-4-enine + cholesterol = N-dodecanoylsphing-4-enine + cholesteryl 3-beta-D-glucoside [RHEA:70307]
  a beta-D-xylosyl-(1<->1')-N-acylsphing-4-enine + cholesterol = cholesteryl 3-beta-D-xyloside + an N-acylsphing-4-enine [RHEA:70239]
Member: glucosylceramidase (EC 3.2.1.45); galactosylceramidase (EC 3.2.1.46). Genes: Gba_1 (POLCAE_R07627, A0A7K5E7S0)
  a beta-D-galactosyl-(1<->1')-N-acylsphing-4-enine + cholesterol = cholesteryl 3-beta-D-galactoside + an N-acylsphing-4-enine [RHEA:70235]
  1-(beta-D-galactosyl)-N-dodecanoylsphing-4-enine + cholesterol = cholesteryl 3-beta-D-galactoside + N-dodecanoylsphing-4-enine [RHEA:70255]
  beta-D-glucosyl-N-(9Z-octadecenoyl)-sphing-4E-enine + cholesterol = N-(9Z-octadecenoyl)-sphing-4-enine + cholesteryl 3-beta-D-glucoside [RHEA:58324]
  a beta-D-glucosyl-(1<->1')-N-acylsphing-4-enine + H2O = an N-acylsphing-4-enine + D-glucose [RHEA:13269]
  a beta-D-galactosyl-(1<->1')-N-acylsphing-4-enine + H2O = D-galactose + an N-acylsphing-4-enine [RHEA:14297]
  cholesteryl 3-beta-D-glucoside + H2O = cholesterol + D-glucose [RHEA:11956]
  a beta-D-glucosyl-(1<->1')-N-acylsphing-4-enine + cholesterol = cholesteryl 3-beta-D-glucoside + an N-acylsphing-4-enine [RHEA:58264]
  a beta-D-xylosyl-(1<->1')-N-acylsphing-4-enine + cholesterol = cholesteryl 3-beta-D-xyloside + an N-acylsphing-4-enine [RHEA:70239]
  beta-D-xylosyl-(1<->1')-N-(9Z-octadecenoyl)-sphing-4-enine + cholesterol = cholesteryl 3-beta-D-xyloside + N-(9Z-octadecenoyl)-sphing-4-enine [RHEA:70251]
  beta-D-glucosyl-(1<->1)-N-octadecanoylsphing-4-enine + cholesterol = cholesteryl 3-beta-D-glucoside + N-octadecanoylsphing-4-enine [RHEA:70311]
  beta-D-glucosyl-N-octanoylsphing-4E-enine + cholesterol = N-octanoylsphing-4-enine + cholesteryl 3-beta-D-glucoside [RHEA:70303]
  beta-D-glucosyl-(1<->1')-N-(15Z-tetracosenoyl)-sphing-4-enine + cholesterol = N-(15Z-tetracosenoyl)-sphing-4-enine + cholesteryl 3-beta-D-glucoside [RHEA:70315]
  beta-D-glucosyl-N-dodecanoylsphing-4-enine + cholesterol = N-dodecanoylsphing-4-enine + cholesteryl 3-beta-D-glucoside [RHEA:70307]
Other members. Genes: Star (POLCAE_R12181, A0A7K5DVE8)

Pathway: cholesterol metabolism (steroid metabolism) in Polioptila caerulea.
